A KEGG organism pathway
Organism: Sphingomonas daechungensis (Prokaryotes > Bacteria > Alphaproteobacteria > Sphingomonas)
Derived from the reference map by orthology, which does not show that the pathway is active here.
Only part of this genome's gene assignments is listed here.

Reactions:
Dhurrin => (S)-4-Hydroxymandelonitrile. Dhurrin + H2O <=> (S)-4-Hydroxymandelonitrile + beta-D-Glucose (R10035, EC 3.2.1.21). Catalysed by beta-glucosidase: H9L15_03105.
Glycine <=> L-Serine. 5,10-Methylenetetrahydrofolate + Glycine + H2O <=> Tetrahydrofolate + L-Serine (R00945, EC 2.1.2.1). Catalysed by glycine hydroxymethyltransferase: H9L15_08915.
Prunasin => Mandelonitrile. Prunasin + H2O <=> Mandelonitrile + D-Glucose (R02558, EC 3.2.1.21). Catalysed by beta-glucosidase: H9L15_03105.
Amygdalin => Prunasin. Prunasin + D-Glucose <=> Amygdalin + H2O (R02985, EC 3.2.1.21). Catalysed by beta-glucosidase: H9L15_03105.
Lotaustralin => (2R)-2-Hydroxy-2-methylbutanenitrile. Lotaustralin + H2O <=> (2R)-2-Hydroxy-2-methylbutanenitrile + beta-D-Glucose (R10039, EC 3.2.1.21). Catalysed by beta-glucosidase: H9L15_03105.
Linamarin => Acetone cyanohydrin. Linamarin + H2O <=> Acetone cyanohydrin + beta-D-Glucose (R10040, EC 3.2.1.21). Catalysed by beta-glucosidase: H9L15_03105.

Name of this pathway: Cyanoamino acid metabolism - Sphingomonas daechungensis
KEGG pathway sdh00460
Class: Metabolism > Metabolism of other amino acids
